MapMan bin: Photosynthesis > photophosphorylation > photosystem II > photosynthetic acclimation > non-photochemical quenching (NPQ) > qE/qZ-type quenching > xanthophyll cycle
Species: Ceratophyllum demersum
Database: MapMan bin assignment (PLAZA 5.0)
Identifier: 1.1.1.5.3.1.2
Parent bin: Photosynthesis > photophosphorylation > photosystem II > photosynthetic acclimation > non-photochemical quenching (NPQ) > qE/qZ-type quenching
Child terms with annotated genes: Photosynthesis > photophosphorylation > photosystem II > photosynthetic acclimation > non-photochemical quenching (NPQ) > qE/qZ-type quenching > xanthophyll cycle > violaxanthin de-epoxidase (VDE) (2); Photosynthesis > photophosphorylation > photosystem II > photosynthetic acclimation > non-photochemical quenching (NPQ) > qE/qZ-type quenching > xanthophyll cycle > zeaxanthin epoxidase (ZEP) (1)

Photosynthesis > photophosphorylation > photosystem II > photosynthetic acclimation > non-photochemical quenching (NPQ) > qE/qZ-type quenching > xanthophyll cycle > violaxanthin de-epoxidase (VDE) (2):
CDE05G0683 CDE05G0621

Photosynthesis > photophosphorylation > photosystem II > photosynthetic acclimation > non-photochemical quenching (NPQ) > qE/qZ-type quenching > xanthophyll cycle > zeaxanthin epoxidase (ZEP) (1):
CDE10G0029
